# Cell division > cell cycle organisation > sister chromatid separation > cohesin loading > SCC2-SCC4 adherin complex > adherin (SCC2)

Organism: Zea mays
Source: MapMan bin assignment (MapMan store resource 537)

Genes assigned to this bin (3):
- LOC103648287 (sister chromatid cohesion protein SCC2)
- LOC103631880 (sister chromatid cohesion protein SCC2)
- Zm00001d033293

Identifier: 13.2.5.2.1.1
Parent bin: Cell division > cell cycle organisation > sister chromatid separation > cohesin loading > SCC2-SCC4 adherin complex
